Organism: Fusarium kuroshium. Proteins placed by automatic annotation (unreviewed entries).

Sub-pathway: acetoacetate from (S)-3-hydroxy-3-methylglutaryl-CoA
Step 1 of 1: hydroxymethylglutaryl-CoA lyase (EC 4.1.3.4). Genes: CDV36_004039 (A0A3M2SFD3), CDV36_000792 (A0A3M2SPM8)
  (3S)-3-hydroxy-3-methylglutaryl-CoA = acetoacetate + acetyl-CoA [RHEA:24404]

Pathway: (S)-3-hydroxy-3-methylglutaryl-CoA degradation (metabolic intermediate metabolism) in Fusarium kuroshium.
